Pathway: Cationic antimicrobial peptide (CAMP) resistance - Chlorobaculum parvum
KEGG pathway cpc01503
Organism: Chlorobaculum parvum (Prokaryotes > Bacteria > Chlorobiota > Chlorobaculum)
Genes are placed on KEGG's reference pathway by orthology. The organism may not use every step.
Class: Human Diseases > Drug resistance: antimicrobial

Interactions and regulation (reference wiring, genes placed by orthology):
  Cpar_1287 [acrA]/Cpar_0459 [acrA]/Cpar_0925 [acrA] binds Cpar_0809 [tolC] group (Cpar_0809 [tolC], Cpar_0057 [tolC], Cpar_1500 [tolC], Cpar_0696 [tolC]).
  Cpar_0231 [lpxA] activates KDO2-lipid A.

Genes:
  Cpar_2018: N-acetylmuramoyl-L-alanine amidase [K01448; EC 3.5.1.28]
  Cpar_1544: protease Do [K04771; EC 3.4.21.107]
  Cpar_1287: efflux transporter, RND family, MFP subunit [K03585]
  Cpar_0459: efflux transporter, RND family, MFP subunit [K03585]
  Cpar_0925: efflux transporter, RND family, MFP subunit [K03585]
  Cpar_0809: outer membrane efflux protein [K12340]
  Cpar_0057: outer membrane efflux protein [K12340]
  Cpar_1500: outer membrane efflux protein [K12340]
  Cpar_0696: outer membrane efflux protein [K12340]
  Cpar_0231: acyl-(acyl-carrier-protein)--UDP-N-acetylglucosamine O-acyltransferase [K00677; EC 2.3.1.129]
